Cell cycle organisation > mitosis and meiosis > meiotic recombination > meiotic crossover > FANCM-MHF DNA remodeling complex > component MHF1
Brachypodium distachyon, MapMan bin assignment (PLAZA 5.0)

Identifier: 13.3.5.5.4.2
Parent bin: Cell cycle organisation > mitosis and meiosis > meiotic recombination > meiotic crossover > FANCM-MHF DNA remodeling complex

Genes assigned to this bin (1):
- Bradi5g08586
